A KEGG organism pathway
Organism: Streptomyces chromofuscus (Prokaryotes > Bacteria > Actinomycetota > Streptomyces)
The steps and any description are KEGG's general ones. This genome's genes are matched to them by orthology.
Only part of this genome's gene assignments is listed here.

Reaction sequence 1 (genes listed for only part of it)
1. L-Tyrosine <=> 3-(4-Hydroxyphenyl)pyruvate. L-Tyrosine + 2-Oxoglutarate <=> 3-(4-Hydroxyphenyl)pyruvate + L-Glutamate (R00734, EC 2.6.1.1, 2.6.1.9). Catalysed by aspartate aminotransferase: IPT68_21350; histidinol-phosphate aminotransferase: IPT68_08580, IPT68_09600, hisC (IPT68_18135).
2. 3-(4-Hydroxyphenyl)pyruvate => Homogentisate. 3-(4-Hydroxyphenyl)pyruvate + Oxygen <=> Homogentisate + CO2 (R02521, EC 1.13.11.27). Catalysed by 4-hydroxyphenylpyruvate dioxygenase: hppD (IPT68_14190).
3. Homogentisate => 4-Maleylacetoacetate. Homogentisate + Oxygen <=> 4-Maleylacetoacetate (R02519, EC 1.13.11.5). Catalysed by homogentisate 1,2-dioxygenase: hmgA (IPT68_07740).
4. 4-Maleylacetoacetate => 4-Fumarylacetoacetate. Reaction R03181.
5. 4-Fumarylacetoacetate => Acetoacetate + Fumarate. Acetoacetate + Fumarate <=> 4-Fumarylacetoacetate + H2O (R01364, EC 3.7.1.2). Catalysed by fumarylacetoacetase: fahA (IPT68_21080).

Further reactions
* 5-Carboxymethyl-2-hydroxymuconate <=> 5-Carboxy-2-oxohept-3-enedioate (R04379, EC 5.3.3.10). Catalysed by 5-carboxymethyl-2-hydroxymuconate isomerase: IPT68_10515.
* L-Tyrosine => 3,4-Dihydroxy-L-phenylalanine. L-Tyrosine + Oxygen <=> 3,4-Dihydroxy-L-phenylalanine + H2O (R00731, EC 1.14.18.1). Catalysed by tyrosinase: IPT68_03030, IPT68_13135.
* 5,6-Dihydroxyindole => Indole-5,6-quinone. 2 5,6-Dihydroxyindole + Oxygen <=> 2 Indole-5,6-quinone + 2 H2O (R04884, EC 1.14.18.1). Catalysed by tyrosinase: IPT68_03030, IPT68_13135.
* Tyramine => 4-Hydroxyphenylacetaldehyde. Tyramine + H2O + Oxygen <=> 4-Hydroxyphenylacetaldehyde + Ammonia + Hydrogen peroxide (R02382, EC 1.4.3.21). Catalysed by primary-amine oxidase: IPT68_28615.
* Maleylpyruvate <=> 3-Fumarylpyruvate (R03868, EC 5.2.1.4). Catalysed by maleylpyruvate isomerase: IPT68_09055.
* 4-Hydroxyphenylacetaldehyde => 4-Hydroxyphenylethanol. 4-Hydroxyphenylethanol + NAD+ <=> 4-Hydroxyphenylacetaldehyde + NADH + H+ (R04304, EC 1.1.1.90). Catalysed by aryl-alcohol dehydrogenase: IPT68_29745.
* L-Tyrosine => Dopaquinone. 3,4-Dihydroxy-L-phenylalanine + L-Tyrosine + Oxygen <=> Dopaquinone + 3,4-Dihydroxy-L-phenylalanine + H2O (R02078, EC 1.14.18.1). Catalysed by tyrosinase: IPT68_03030, IPT68_13135.
* Succinate semialdehyde => Succinate. Succinate semialdehyde + NAD+ + H2O <=> Succinate + NADH + H+ (R00713, EC 1.2.1.16). Catalysed by succinate-semialdehyde dehydrogenase / glutarate-semialdehyde dehydrogenase: IPT68_01710, IPT68_05160, IPT68_21890.
* Succinate semialdehyde => Succinate. Succinate semialdehyde + NADP+ + H2O <=> Succinate + NADPH + H+ (R00714, EC 1.2.1.16, 1.2.1.79). Catalysed by succinate-semialdehyde dehydrogenase / glutarate-semialdehyde dehydrogenase: IPT68_01710, IPT68_05160, IPT68_21890.
* Dopamine => 3,4-Dihydroxyphenylacetaldehyde. Dopamine + H2O + Oxygen <=> 3,4-Dihydroxyphenylacetaldehyde + Ammonia + Hydrogen peroxide (R04300, EC 1.4.3.21). Catalysed by primary-amine oxidase: IPT68_28615.
* 3,4-Dihydroxyphenylethyleneglycol <=> 3,4-Dihydroxymandelaldehyde. 3,4-Dihydroxyphenylethyleneglycol + NAD+ <=> 3,4-Dihydroxymandelaldehyde + NADH + H+ (R04880, EC 1.1.1.1). Catalysed by alcohol dehydrogenase: IPT68_28640, IPT68_30375; S-(hydroxymethyl)glutathione dehydrogenase / alcohol dehydrogenase: IPT68_07695; alcohol dehydrogenase, propanol-preferring: IPT68_03065.

This pathway is Tyrosine metabolism - Streptomyces chromofuscus.
KEGG pathway schf00350
Class: Metabolism > Amino acid metabolism
